Clusters of the STRING functional association network
Organism: Bradyrhizobium yuanmingense

Organic hydroperoxide resistance protein famiy, and Helix_turn_helix multiple antibiotic resistance protein: SCB15670.1, SCB15677.1, SCB15687.1, SCB20100.1, SCB41726.1
Mixed, incl. UspA, and Regulation of signaling: SCB09994.1, SCB11048.1, hpf, SCB26528.1, SCB26533.1, SCB38886.1, SCB48076.1, SCB48080.1, SCB48084.1, SCB48090.1, SCB50128.1, SCB50133.1, SCB53408.1
Mixed, incl. UspA, and Ferritin-like domain: SCB09994.1, SCB11048.1, hpf, SCB38886.1, SCB48076.1, SCB48080.1, SCB48084.1, SCB48090.1
Mixed, incl. YjbJ superfamily, and NmrA-like family: SCB10130.1, SCB16436.1, SCB20404.1, SCB24062.1, SCB24161.1, SCB29255.1, SCB35318.1, SCB35330.1, SCB35378.1, SCB36157.1, SCB41841.1, SCB43525.1, SCB44165.1, SCB46186.1, SCB46191.1, SCB46196.1, SCB48879.1, SCB48098.1, SCB48238.1, SCB49953.1, SCB49517.1
Mixed, incl. Gcn5-related N-acetyltransferase, and CsbD-like: SCB10130.1, SCB24161.1, SCB35318.1, SCB35330.1, SCB43525.1, SCB48879.1, SCB49953.1
DNA topoisomerase, type IIA-like domain superfamily: gyrB, parE, gyrA, parC, yacG
Mixed, incl. Dodecin, and Protein of unknown function (DUF1328): SCB16436.1, SCB20404.1, SCB24062.1, SCB29255.1, SCB36157.1, SCB41841.1, SCB44165.1, SCB48098.1, SCB48238.1, SCB49517.1
Protein of unknown function (DUF1328), and YjbJ superfamily: SCB24062.1, SCB36157.1, SCB44165.1, SCB48238.1, SCB49517.1
Mixed, incl. YidB-like, and Transglycosylase-associated protein: SCB13444.1, SCB13449.1, SCB36540.1, SCB36549.1, SCB38053.1, SCB41231.1, SCB41236.1, SCB41240.1, SCB41245.1, SCB49822.1, SCB49829.1
Mixed, incl. YidB-like, and Tim44-like domain: SCB36540.1, SCB36549.1, SCB38053.1, SCB49822.1, SCB49829.1
Cytochrome complex assembly, and HSP20-like chaperone: SCB07247.1, SCB07253.1, ccmE, SCB07268.1, SCB07274.1, SCB12805.1, SCB12813.1, SCB12822.1, SCB12828.1, ccmA, ccmB, ccmC, SCB14989.1, SCB23329.1, SCB24878.1, SCB24891.1, SCB39698.1
Cytochrome c-type biogenesis, and Cytochrome c assembly protein: SCB07247.1, SCB07253.1, ccmE, SCB07268.1, ccmA, ccmB, ccmC
HSP20-like chaperone, and Glycoside hydrolase superfamily: SCB12805.1, SCB12813.1, SCB12822.1, SCB12828.1, SCB23329.1, SCB39698.1
Sulfur metabolism, and Alkanesulfonate transport: SCB13649.1, SCB09725.1, SCB09729.1, SCB09735.1, SCB09741.1, SCB09753.1, SCB18130.1, SCB22146.1, SCB21856.1, SCB21862.1, SCB21868.1, SCB21874.1, SCB25721.1, ssuD, SCB25737.1, ssuB, SCB21880.1, SCB21885.1, SCB29112.1, SCB29118.1, SCB29125.1, SCB29131.1, SCB31253.1, SCB37624.1, SCB41096.1, SCB41101.1, SCB41106.1, SCB41683.1, SCB41686.1, SCB41688.1, SCB44410.1, SCB44415.1, SCB44419.1, SCB44541.1, SCB44545.1, SCB44550.1, SCB44554.1, SCB44559.1, SCB44563.1, SCB44568.1, SCB47742.1, SCB47746.1, SCB47759.1, SCB47768.1, SCB47773.1, SCB47777.1, SCB48774.1, SCB48779.1, SCB48784.1, SCB48158.1, SCB48162.1, SCB48166.1, SCB48172.1, SCB52456.1, SCB53120.1
Sulfur metabolism, and Alkanesulfonate transport: SCB13649.1, SCB09725.1, SCB09729.1, SCB09735.1, SCB09741.1, SCB09753.1, SCB18130.1, SCB22146.1, SCB21856.1, SCB21862.1, SCB21868.1, SCB21874.1, SCB25721.1, ssuD, SCB25737.1, ssuB, SCB21880.1, SCB21885.1, SCB31253.1, SCB37624.1, SCB41096.1, SCB41101.1, SCB41106.1, SCB41683.1, SCB41686.1, SCB41688.1, SCB44410.1, SCB44415.1, SCB44419.1, SCB44541.1, SCB44545.1, SCB44550.1, SCB44554.1, SCB44559.1, SCB44563.1, SCB44568.1, SCB48774.1, SCB48779.1, SCB48784.1, SCB48158.1, SCB48162.1, SCB48166.1, SCB48172.1, SCB52456.1, SCB53120.1
Sulfur metabolism: SCB13649.1, SCB09725.1, SCB09729.1, SCB09735.1, SCB09741.1, SCB09753.1, SCB18130.1, SCB22146.1, SCB25721.1, ssuD, SCB25737.1, ssuB, SCB31253.1, SCB37624.1, SCB41096.1, SCB41101.1, SCB41106.1, SCB41683.1, SCB41686.1, SCB41688.1, SCB44410.1, SCB44415.1, SCB44419.1, SCB44541.1, SCB44545.1, SCB44550.1, SCB44554.1, SCB44559.1, SCB44563.1, SCB44568.1, SCB48774.1, SCB48779.1, SCB48784.1, SCB48158.1, SCB48162.1, SCB48166.1, SCB48172.1, SCB52456.1, SCB53120.1
Mixed, incl. Alkanesulfonate transport, and SsuA/THI5-like: SCB09725.1, SCB09729.1, SCB09735.1, SCB09741.1, SCB09753.1, SCB41096.1, SCB41101.1, SCB41106.1, SCB41683.1, SCB41686.1, SCB41688.1, SCB44410.1, SCB44415.1, SCB44419.1, SCB48774.1, SCB48779.1, SCB48784.1, SCB48158.1, SCB48162.1, SCB48166.1, SCB48172.1
SsuA/THI5-like, and Alkanesulfonate transport: SCB41096.1, SCB41101.1, SCB41106.1, SCB41683.1, SCB41686.1, SCB41688.1, SCB48774.1, SCB48779.1, SCB48784.1, SCB48158.1, SCB48162.1, SCB48166.1, SCB48172.1
Mixed, incl. ABC transporter, phosphonate, periplasmic substrate-binding protein , and Alkanesulfonate transport: SCB41683.1, SCB41686.1, SCB41688.1, SCB48158.1, SCB48162.1, SCB48166.1, SCB48172.1
Mixed, incl. 3-5 exonuclease activity, and Carboxylesterase family: pnp, SCB15865.1, rph, SCB16215.1, SCB16222.1, SCB18786.1, SCB23472.1, rnd, rne, rnr, SCB40622.1, SCB44501.1, SCB45180.1, SCB52939.1, SCB52941.1, SCB53590.1, SCB53591.1, SCB53592.1
Mixed, incl. 3-5 exonuclease activity, and mRNA metabolic process: pnp, SCB15865.1, rph, SCB16215.1, SCB16222.1, SCB18786.1, SCB23472.1, rnd, rne, rnr, SCB40622.1, SCB45180.1
Mixed, incl. Alkanesulfonate transport, and Solute-binding protein family 3/N-terminal domain of MltF: SCB09725.1, SCB09729.1, SCB09735.1, SCB09741.1, SCB09753.1
Mixed, incl. Uracil oxygenase activity, and Alkanesulfonate transmembrane transporter activity: SCB18130.1, SCB22146.1, SCB25721.1, ssuD, SCB25737.1, ssuB, SCB37624.1, SCB44541.1, SCB44545.1, SCB44550.1, SCB44554.1, SCB44559.1, SCB44563.1, SCB44568.1
Mixed, incl. Alkanesulfonate transmembrane transporter activity, and Uracil oxygenase activity: SCB25721.1, ssuD, SCB25737.1, ssuB, SCB44563.1, SCB44568.1
Ribosomal protein S1-like RNA-binding domain, and Nucleotide-binding alpha-beta plait domain superfamily: pnp, SCB15865.1, rne, rnr, SCB45180.1
Mixed, incl. SsuA/THI5-like, and Alkanesulfonate transport: SCB21856.1, SCB21862.1, SCB21868.1, SCB21874.1, SCB21880.1
Mixed, incl. Thylakoid, and 4Fe-4S dicluster domain: SCB47742.1, SCB47746.1, SCB47759.1, SCB47768.1, SCB47773.1, SCB47777.1
Mixed, incl. Nitrate/bicarbonate ABC transporter substrate-binding domain, and Nitrate transport permease: SCB09593.1, SCB09603.1, SCB09611.1, SCB09617.1, SCB09624.1, SCB09632.1, SCB09640.1, SCB25217.1, SCB34647.1, SCB34654.1, SCB49593.1, SCB49596.1, SCB49599.1
Nitrate transport permease, and Nitrate/bicarbonate ABC transporter substrate-binding domain: SCB09624.1, SCB09632.1, SCB09640.1, SCB49593.1, SCB49596.1, SCB49599.1
Mixed, incl. Globin, and Multicopper oxidase: SCB09593.1, SCB09603.1, SCB09611.1, SCB09617.1, SCB25217.1
Luciferase-like domain, and NADPH-dependent FMN reductase-like: SCB23827.1, SCB26041.1, SCB26049.1, SCB35756.1, SCB45339.1
Mixed, incl. Bacterial regulatory proteins, gntR family, and Nitroreductase-like: SCB10649.1, SCB10652.1, SCB10657.1, SCB10663.1, SCB10673.1, SCB10676.1
Mixed, incl. NMT1/THI5 family, and D-isomer specific 2-hydroxyacid dehydrogenase, NAD-binding domain conserved site 1: SCB40966.1, SCB40973.1, SCB40979.1, SCB40986.1, SCB40992.1
Mixed, incl. ABC transporter, phosphonate, periplasmic substrate-binding protein , and Gfo/Idh/MocA-like oxidoreductase, C-terminal: SCB09376.1, SCB09385.1, SCB09389.1, SCB09396.1, SCB09403.1, SCB09409.1, SCB09416.1
Mixed, incl. Peptidase family M48, and Oxidoreductase activity, acting on paired donors, with incorporation or reduction of molecular oxygen, reduced flavin or flavoprotein as one donor, and incorporation of one atom of oxygen: SCB40332.1, SCB40335.1, SCB40341.1, SCB40347.1, SCB40353.1, SCB40359.1
Mixed, incl. Flavin reductase like domain, and Nitroreductase: SCB08720.1, SCB08727.1, SCB08734.1, SCB17957.1, SCB22931.1, SCB25406.1, SCB25752.1, SCB25759.1, SCB28748.1, SCB28772.1, SCB31218.1, SCB36456.1, SCB42876.1, SCB42880.1, SCB42885.1, SCB42890.1, SCB45052.1
Mixed, incl. Nitroreductase, and Domain of unknown function DUF1330: SCB08720.1, SCB08727.1, SCB08734.1, SCB17957.1, SCB22931.1, SCB25406.1, SCB28748.1, SCB28772.1, SCB31218.1, SCB36456.1, SCB45052.1
Nitroreductase, and Domain of unknown function DUF1330: SCB17957.1, SCB22931.1, SCB25406.1, SCB31218.1, SCB36456.1, SCB45052.1
Mixed, incl. Flavin reductase like domain, and Oxidoreductase activity, acting on paired donors, with incorporation or reduction of molecular oxygen, reduced flavin or flavoprotein as one donor, and incorporation of one atom of oxygen: SCB25752.1, SCB25759.1, SCB42876.1, SCB42880.1, SCB42885.1, SCB42890.1
Mixed, incl. Sugar transport, and Bacterial extracellular solute-binding proteins, family 3: SCB22666.1, ndvA, SCB22696.1, SCB22703.1, SCB22716.1, SCB22723.1, SCB22742.1, SCB22749.1
